Organism: Panicum hallii
Source: MapMan bin assignment (PLAZA 5.0)

NADH:cytochrome-b5 reductase (2):
Pahal.3G235400, Pahal.5G114900

Shuttle hemoprotein (6):
Pahal.9G187600, Pahal.3G060200, Pahal.5G003500, Pahal.3G089100, Pahal.1G328900, Pahal.9G084500

MapMan bin: Cell wall organisation > cutin and suberin > cuticular lipid formation > alkane-forming pathway > CER1-CER3 alkane-forming complex > electron supply module
Identifier: 21.9.1.7.1.3
Parent bin: Cell wall organisation > cutin and suberin > cuticular lipid formation > alkane-forming pathway > CER1-CER3 alkane-forming complex
Child terms with annotated genes: Cell wall organisation > cutin and suberin > cuticular lipid formation > alkane-forming pathway > CER1-CER3 alkane-forming complex > electron supply module > NADH:cytochrome-b5 reductase (CBR) (2); Cell wall organisation > cutin and suberin > cuticular lipid formation > alkane-forming pathway > CER1-CER3 alkane-forming complex > electron supply module > electron shuttle hemoprotein (Cyt-b5) (6)
